Phosphatidylglycerol biosynthesis in Chordeiles acutipennis

Class: Phospholipid metabolism. Proteins placed by automatic annotation (unreviewed entries).

Sub-pathway: phosphatidylglycerol from CDP-diacylglycerol
Step 1 of 2: CDP-diacylglycerol--glycerol-3-phosphate 1-phosphatidyltransferase (EC 2.7.8.5). Genes: Pgs1 (CHOACU_R04688, A0A7L0TXV1)
  a CDP-1,2-diacyl-sn-glycerol + sn-glycerol 3-phosphate = a 1,2-diacyl-sn-glycero-3-phospho-(1'-sn-glycero-3'-phosphate) + CMP + H(+) [RHEA:12593]
